Glycolysis / Gluconeogenesis in Mycobacterium kubicae CIP 106428
Subsystem of EMBL GEMs Mycobacterium kubicae CIP 106428, a genome-scale metabolic model of Mycobacterium kubicae CIP 106428. It holds 22 reactions and 31 genes.
The model file names no subsystems; reactions are grouped by the subsystem or pathway that their identifiers have in BiGG, VMH, KEGG or MetaCyc, so a group may be only a fragment of its pathway.

- Ethanol + NADP+ <=> Acetaldehyde + H+ + NADPH in the cytosol. Alcohol dehydrogenase (ethanol, NADP) (EC 1.1.1.1, 1.1.1.184, 1.1.1.2), encoded by WP_068034293.1 or WP_085072923.1.
- D-Glycerate 2-phosphate <=> H2O + Phosphoenolpyruvate in the cytosol. Enolase (EC 4.2.1.11), encoded by WP_068028463.1.
- ADP + H+ + Phosphoenolpyruvate => ATP + Pyruvate in the cytosol. Pyruvate kinase (EC 2.7.1.40), encoded by WP_068032289.1.
- L-Lactate + NAD+ <=> H+ + NADH + Pyruvate in the cytosol. L-lactate dehydrogenase (EC 1.1.1.27), encoded by WP_085073667.1.
- CoA + NAD+ + Pyruvate => Acetyl-CoA + CO2 + NADH in the cytosol. Pyruvate dehydrogenase (EC 2.3.1.12), encoded by WP_068156215.1 and WP_085074533.1 and WP_085075097.1.
- ATP + H2O + Pyruvate => AMP + 2 H+ + Phosphoenolpyruvate + Phosphate in the cytosol. Phosphoenolpyruvate synthase (EC 2.7.9.2), encoded by WP_085073097.1.
- D-Fructose 1,6-bisphosphate <=> Dihydroxyacetone phosphate + Glyceraldehyde 3-phosphate in the cytosol. Fructose-bisphosphate aldolase (EC 4.1.2.13), encoded by WP_068022717.1 or WP_085073926.1.
- Dihydroxyacetone phosphate <=> Glyceraldehyde 3-phosphate in the cytosol. Triose-phosphate isomerase (EC 5.3.1.1), encoded by WP_085075777.1.
- Glyceraldehyde 3-phosphate + NAD+ + Phosphate <=> 3-Phospho-D-glyceroyl phosphate + H+ + NADH in the cytosol. Glyceraldehyde-3-phosphate dehydrogenase (EC 1.2.1.59), encoded by WP_068031754.1.
- 3-Phospho-D-glycerate + ATP <=> 3-Phospho-D-glyceroyl phosphate + ADP in the cytosol. Phosphoglycerate kinase (EC 2.7.2.3), encoded by WP_085075778.1.
- D-Fructose 1,6-bisphosphate + H2O => D-Fructose 6-phosphate + Phosphate in the cytosol. Fructose-bisphosphatase (EC 3.1.3.11), encoded by WP_068026332.1 or WP_085073970.1.
- D-Glucose 6-phosphate <=> D-Fructose 6-phosphate in the cytosol. Glucose-6-phosphate isomerase (EC 5.3.1.9), encoded by WP_085073043.1.
- NAD+ + Dihydrolipolprotein => H+ + NADH + Lipoylprotein in the cytosol. Glycine-cleavage complex (EC 1.8.1.4), encoded by WP_085075596.1 or (WP_085072776.1 and WP_085074990.1).
- ATP + D-Glucose => ADP + D-Glucose 6-phosphate + H+ in the cytosol. Hexokinase (D-glucose:ATP) (EC 2.7.1.2), encoded by WP_085072882.1.
- GTP + Oxaloacetate => CO2 + GDP + Phosphoenolpyruvate in the cytosol. PEPCK re (EC 4.1.1.32), encoded by WP_068030652.1.
- D-Glycerate 2-phosphate <=> 3-Phospho-D-glycerate in the cytosol. Phosphoglycerate mutase (EC 5.4.2.12), encoded by WP_068022364.1 or WP_068026853.1 or WP_068030073.1 or WP_068033356.1.
- Glycogen => Branching glycogen in the cytosol. 1,4-alpha-glucan branching enzyme (glycogen -> bglycogen) (EC 2.4.1.18), encoded by WP_085074846.1.
- Branching glycogen + Phosphate => D-Glucose 1-phosphate in the cytosol. Glycogen phosphorylase (EC 2.4.1.1), encoded by WP_085073484.1.
- ATP + D-Glucose 1-phosphate + H+ => ADPglucose + Diphosphate in the cytosol. Glucose-1-phosphate adenylyltransferase (EC 2.7.7.27), encoded by WP_068027971.1.
- ADPglucose => ADP + Glycogen + H+ in the cytosol. Glycogen synthase (ADPGlc) (EC 2.4.1.21), no gene assigned.
- Glycogen + Phosphate => D-Glucose 1-phosphate in the cytosol. Glycogen phosphorylase, encoded by WP_085073484.1 or WP_085074844.1 or WP_085074846.1.
- Branching glycogen => Glycogen in the cytosol. Glycogen debranching enzyme (bglycogen -> glycogen) (EC 2.4.1.18), encoded by WP_082952117.1.